Vesicle trafficking > Golgi-ER retrograde trafficking > vesicle tethering > COG tethering complex > component COG3
Trifolium pratense, MapMan bin assignment (PLAZA 5.0)

Identifier: 22.2.3.1.3
Parent bin: Vesicle trafficking > Golgi-ER retrograde trafficking > vesicle tethering > COG tethering complex

Genes assigned to this bin (1):
- TPR.G12688
